Regulon: Sevir.3G148000 targets (part 2 of 3)
Species: Setaria viridis
Database: PlantRegMap
Method: promoter scan with the factor's binding motif, no further support

Genes with the motif in their promoter, continued:
Sevir.4G125600, Sevir.9G375900, Sevir.4G103600, Sevir.9G093500, Sevir.8G139700, Sevir.7G114100, Sevir.2G017700, Sevir.3G128100, Sevir.9G289100, Sevir.1G160000, Sevir.2G299200, Sevir.1G362200, Sevir.7G199900, Sevir.J000400, Sevir.3G008800, Sevir.3G195600, Sevir.6G108500, Sevir.4G140100, Sevir.2G077100, Sevir.9G189500, Sevir.2G327700, Sevir.3G094500, Sevir.4G007300, Sevir.3G277800, Sevir.5G158300,
Sevir.3G024900, Sevir.9G249300, Sevir.4G131900, Sevir.8G004000, Sevir.1G350200, Sevir.6G042800, Sevir.9G360100, Sevir.2G265800, Sevir.2G020800, Sevir.9G148700, Sevir.4G058300, Sevir.2G043300, Sevir.3G411700, Sevir.9G321200, Sevir.5G094600, Sevir.7G140600, Sevir.6G143600, Sevir.9G565000, Sevir.9G414400, Sevir.9G158600, Sevir.9G508200, Sevir.2G435600, Sevir.4G030800, Sevir.7G219300, Sevir.4G268600,
Sevir.9G090000, Sevir.3G169100, Sevir.4G047200, Sevir.7G271400, Sevir.3G399900, Sevir.8G074300, Sevir.8G199400, Sevir.9G002400, Sevir.3G337200, Sevir.5G039100, Sevir.9G071900, Sevir.1G010400, Sevir.2G004400, Sevir.2G449000, Sevir.7G023600, Sevir.5G185200, Sevir.8G104400, Sevir.5G073200, Sevir.2G188900, Sevir.1G225800, Sevir.8G179400, Sevir.1G179500, Sevir.1G255400, Sevir.8G214500, Sevir.2G242000,
Sevir.1G259500, Sevir.9G013600, Sevir.5G349400, Sevir.2G449800, Sevir.6G168900, Sevir.3G028500, Sevir.5G470900, Sevir.9G293700, Sevir.6G228600, Sevir.2G341300, Sevir.3G051200, Sevir.3G420300, Sevir.1G352800, Sevir.1G324900, Sevir.1G243200, Sevir.6G222600, Sevir.5G208400, Sevir.1G110100, Sevir.2G351500, Sevir.4G237200, Sevir.1G089500, Sevir.5G459700, Sevir.7G042400, Sevir.7G045300, Sevir.4G202400,
Sevir.1G149200, Sevir.9G140100, Sevir.9G084500, Sevir.3G092600, Sevir.3G394700, Sevir.4G281200, Sevir.7G016000, Sevir.8G176200, Sevir.5G201800, Sevir.J009400, Sevir.9G203400, Sevir.3G228200, Sevir.9G365800, Sevir.5G350800, Sevir.5G365500, Sevir.5G250500, Sevir.5G236000, Sevir.3G393600, Sevir.6G142000, Sevir.1G243400, Sevir.7G096200, Sevir.2G110900, Sevir.5G408200, Sevir.3G415600, Sevir.J012500,
Sevir.9G340900, Sevir.9G497700, Sevir.6G036500, Sevir.8G130900, Sevir.3G390600, Sevir.5G042500, Sevir.9G008900, Sevir.2G146000, Sevir.9G124800, Sevir.5G106000, Sevir.5G013600, Sevir.5G247900, Sevir.9G128400, Sevir.9G545100, Sevir.2G326500, Sevir.9G485000, Sevir.4G064900, Sevir.4G219500, Sevir.5G099300, Sevir.2G376900, Sevir.4G033200, Sevir.2G380800, Sevir.4G096700, Sevir.1G101500, Sevir.6G214400,
Sevir.8G179600, Sevir.6G069900, Sevir.7G086800, Sevir.5G181100, Sevir.5G409000, Sevir.3G096200, Sevir.9G124600, Sevir.3G378300, Sevir.7G302900, Sevir.7G071900, Sevir.8G036400, Sevir.6G100300, Sevir.6G121700, Sevir.5G236300, Sevir.5G072200, Sevir.2G096300, Sevir.1G027800, Sevir.5G423700, Sevir.3G384000, Sevir.6G019200, Sevir.9G051100, Sevir.5G007900, Sevir.5G168400, Sevir.3G368000, Sevir.1G378500,
Sevir.3G227500, Sevir.3G397300, Sevir.9G575400, Sevir.1G308800, Sevir.3G251500, Sevir.4G239900, Sevir.7G221300, Sevir.3G033700, Sevir.1G370200, Sevir.9G373400, Sevir.J006000, Sevir.9G125400, Sevir.9G476300, Sevir.5G163900, Sevir.3G303900, Sevir.5G367900, Sevir.6G039700, Sevir.8G206800, Sevir.6G042900, Sevir.1G230100, Sevir.7G196700, Sevir.1G069400, Sevir.5G090000, Sevir.3G159700, Sevir.4G289400,
Sevir.5G106800, Sevir.2G097100, Sevir.9G195200, Sevir.8G122100, Sevir.3G388100, Sevir.3G392700, Sevir.9G497600, Sevir.9G387300, Sevir.2G226400, Sevir.7G060200, Sevir.5G228200, Sevir.2G209100, Sevir.2G096000, Sevir.7G296900, Sevir.6G076700, Sevir.7G326000, Sevir.1G330400, Sevir.5G387900, Sevir.4G062500, Sevir.8G189200, Sevir.3G294000, Sevir.1G159200, Sevir.8G098900, Sevir.7G083800, Sevir.2G443100,
Sevir.9G582400, Sevir.2G438500, Sevir.2G388300, Sevir.2G426900, Sevir.1G386000, Sevir.9G519200, Sevir.7G034300, Sevir.9G424700, Sevir.9G408900, Sevir.8G179700, Sevir.3G040900, Sevir.7G256200, Sevir.4G087500, Sevir.7G002900, Sevir.3G138300, Sevir.9G534800, Sevir.8G259800, Sevir.6G067700, Sevir.8G000600, Sevir.9G556200, Sevir.1G041000, Sevir.7G034200, Sevir.2G301900, Sevir.8G124200, Sevir.9G582100,
Sevir.3G388600, Sevir.8G048800, Sevir.8G184600, Sevir.7G071100, Sevir.3G187100, Sevir.9G220100, Sevir.1G050600, Sevir.3G095900, Sevir.4G271000, Sevir.3G163000, Sevir.1G002600, Sevir.8G240200, Sevir.7G250800, Sevir.5G026800, Sevir.9G530700, Sevir.2G151100, Sevir.4G172600, Sevir.8G181400, Sevir.4G024600, Sevir.9G042300, Sevir.6G011800, Sevir.3G150600, Sevir.5G131100, Sevir.2G290800, Sevir.1G087900,
Sevir.8G028400, Sevir.2G420200, Sevir.3G169300, Sevir.7G282900, Sevir.3G423300, Sevir.4G016900, Sevir.7G162900, Sevir.5G283300, Sevir.8G015000, Sevir.5G468000, Sevir.9G427200, Sevir.9G513100, Sevir.2G396400, Sevir.9G204000, Sevir.3G026800, Sevir.5G009700, Sevir.9G549900, Sevir.8G060900, Sevir.1G203300, Sevir.3G082400, Sevir.6G136000, Sevir.2G014900, Sevir.3G134500, Sevir.5G255800, Sevir.J012600,
Sevir.2G114800, Sevir.3G372900, Sevir.4G050100, Sevir.3G108200, Sevir.4G029900, Sevir.5G027300, Sevir.5G347600, Sevir.8G248600, Sevir.7G113900, Sevir.5G416500, Sevir.6G084000, Sevir.9G165000, Sevir.2G092700, Sevir.4G222800, Sevir.9G500900, Sevir.6G176100, Sevir.3G084400, Sevir.5G130800, Sevir.9G280700, Sevir.9G123300, Sevir.4G094800, Sevir.9G352800, Sevir.8G256400, Sevir.2G145700, Sevir.2G427500,
Sevir.1G362400, Sevir.1G014400, Sevir.9G039100, Sevir.5G110100, Sevir.4G089800, Sevir.1G262900, Sevir.3G006900, Sevir.8G055400, Sevir.4G062300, Sevir.4G098600, Sevir.9G485800, Sevir.7G298600, Sevir.5G266700, Sevir.2G349900, Sevir.7G143800, Sevir.7G091100, Sevir.2G177000, Sevir.2G407100, Sevir.9G229700, Sevir.3G233800, Sevir.4G105800, Sevir.8G223400, Sevir.7G340300, Sevir.8G149800, Sevir.1G051500,
Sevir.6G055500, Sevir.2G053900, Sevir.2G140300, Sevir.5G342200, Sevir.9G345100, Sevir.5G132400, Sevir.2G071800, Sevir.2G284700, Sevir.6G032600, Sevir.1G187500, Sevir.2G321900, Sevir.J010100, Sevir.1G346600, Sevir.2G111500, Sevir.8G171800, Sevir.9G360600, Sevir.5G055200, Sevir.5G186200, Sevir.3G379000, Sevir.1G207600, Sevir.9G150100, Sevir.3G057100, Sevir.3G075000, Sevir.9G516700, Sevir.7G130500,
Sevir.7G002000, Sevir.8G066600, Sevir.4G026800, Sevir.3G027700, Sevir.7G142800, Sevir.9G372200, Sevir.5G214400, Sevir.7G325400, Sevir.6G098900, Sevir.5G226500, Sevir.9G154800, Sevir.J007100, Sevir.3G420200, Sevir.1G131700, Sevir.2G100600, Sevir.3G221900, Sevir.6G142800, Sevir.8G000400, Sevir.2G203800, Sevir.7G009900, Sevir.4G116300, Sevir.4G298100, Sevir.4G005900, Sevir.3G050700, Sevir.2G292700,
Sevir.8G170700, Sevir.5G470800, Sevir.4G214600, Sevir.5G003900, Sevir.7G312500, Sevir.2G162100, Sevir.9G052300, Sevir.4G070000, Sevir.3G177100, Sevir.3G300900, Sevir.2G308100, Sevir.4G025000, Sevir.9G360500, Sevir.9G129500, Sevir.2G292900, Sevir.9G175800, Sevir.9G017700, Sevir.4G114100, Sevir.2G310500, Sevir.5G060400, Sevir.1G112800, Sevir.8G140100, Sevir.8G218000, Sevir.1G188900, Sevir.3G314400,
Sevir.5G143200, Sevir.1G010600, Sevir.7G069700, Sevir.2G284200, Sevir.9G481000, Sevir.1G051600, Sevir.2G441300, Sevir.8G174000, Sevir.4G094200, Sevir.3G221500, Sevir.1G109600, Sevir.8G238100, Sevir.3G170400, Sevir.9G155300, Sevir.1G040300, Sevir.2G145100, Sevir.7G278300, Sevir.8G222200, Sevir.4G150100, Sevir.8G074700, Sevir.8G223800, Sevir.9G483700, Sevir.2G262200, Sevir.4G208900, Sevir.4G029000,
Sevir.2G444600, Sevir.4G240900, Sevir.J003900, Sevir.5G247800, Sevir.4G266600, Sevir.9G264900, Sevir.9G478000, Sevir.7G139200, Sevir.9G447000, Sevir.4G126000, Sevir.8G205100, Sevir.5G274300, Sevir.1G171900, Sevir.9G436300, Sevir.8G175200, Sevir.9G480200, Sevir.2G058700, Sevir.2G047300, Sevir.3G159400, Sevir.6G149500, Sevir.8G254500, Sevir.5G288700, Sevir.2G410500, Sevir.8G256200, Sevir.4G162400,
Sevir.4G287700, Sevir.1G116900, Sevir.2G119000, Sevir.5G359500, Sevir.3G319200, Sevir.9G019900, Sevir.7G316300, Sevir.3G267700, Sevir.3G163800, Sevir.8G138700, Sevir.9G574400, Sevir.7G066400, Sevir.1G111200, Sevir.1G343200, Sevir.1G281800, Sevir.2G170800, Sevir.6G119000, Sevir.1G266100, Sevir.4G270100, Sevir.8G246700, Sevir.8G256600, Sevir.2G423500, Sevir.5G351300, Sevir.9G524500, Sevir.9G004200,
Sevir.9G127300, Sevir.5G379000, Sevir.1G072900, Sevir.4G049300, Sevir.2G351200, Sevir.1G121500, Sevir.7G050500, Sevir.5G411700, Sevir.1G345400, Sevir.1G195900, Sevir.1G077800, Sevir.7G083100, Sevir.4G287800, Sevir.8G231100, Sevir.4G037600, Sevir.2G209400, Sevir.5G021100, Sevir.6G260400, Sevir.3G190700, Sevir.7G292900, Sevir.9G278900, Sevir.8G054900, Sevir.4G061200, Sevir.7G166800, Sevir.3G405500,
Sevir.6G244300, Sevir.3G350600, Sevir.2G305700, Sevir.8G077600, Sevir.4G112300, Sevir.7G044200, Sevir.3G170800, Sevir.7G092600, Sevir.7G280600, Sevir.5G132100, Sevir.3G173200, Sevir.9G250400, Sevir.3G177300, Sevir.9G483000, Sevir.9G278300, Sevir.3G035700, Sevir.4G065400, Sevir.9G337400, Sevir.9G220700, Sevir.8G025900, Sevir.1G188600, Sevir.7G158100, Sevir.8G053700, Sevir.3G301200, Sevir.3G027500,
Sevir.8G102500, Sevir.7G249700, Sevir.2G042100, Sevir.3G355900, Sevir.2G054100, Sevir.7G026100, Sevir.8G151000, Sevir.6G161800, Sevir.3G288400, Sevir.5G180400, Sevir.7G027200, Sevir.2G040600, Sevir.5G469400, Sevir.2G317400, Sevir.5G380100, Sevir.6G022200, Sevir.9G069800, Sevir.4G138800, Sevir.1G076200, Sevir.4G025300, Sevir.2G421500, Sevir.2G060900, Sevir.6G196200, Sevir.6G186700, Sevir.8G089700,
Sevir.9G131000, Sevir.6G077800, Sevir.9G430800, Sevir.6G246200, Sevir.2G099600, Sevir.2G077000, Sevir.6G045100, Sevir.7G000300, Sevir.2G014700, Sevir.1G223300, Sevir.5G113400, Sevir.2G082600, Sevir.4G297700, Sevir.9G534700, Sevir.8G199200, Sevir.1G272800, Sevir.2G172000, Sevir.9G023800, Sevir.2G341900, Sevir.2G181400, Sevir.4G049600, Sevir.2G337900, Sevir.1G236900, Sevir.4G054000, Sevir.6G141300,
Sevir.3G022100, Sevir.9G053300, Sevir.9G411300, Sevir.2G286900, Sevir.5G153600, Sevir.4G038500, Sevir.8G223700, Sevir.1G141200, Sevir.7G183700, Sevir.9G356500, Sevir.6G100400, Sevir.6G097700, Sevir.9G414900, Sevir.8G161000, Sevir.2G014800, Sevir.9G269900, Sevir.5G241600, Sevir.3G121900, Sevir.4G008100, Sevir.2G261100, Sevir.2G355600, Sevir.6G142400, Sevir.5G420300, Sevir.4G170200, Sevir.5G042700,
Sevir.9G298600, Sevir.2G136400, Sevir.8G093600, Sevir.9G583800, Sevir.9G013700, Sevir.9G578100, Sevir.8G146600, Sevir.4G262400, Sevir.9G446500, Sevir.3G052100, Sevir.3G294900, Sevir.3G071400, Sevir.6G187300, Sevir.2G081800, Sevir.5G259600, Sevir.4G077500, Sevir.6G144800, Sevir.2G179000, Sevir.6G237000, Sevir.9G035100, Sevir.7G001700, Sevir.3G268500, Sevir.3G076000, Sevir.4G123300, Sevir.6G210200,
Sevir.7G035600, Sevir.4G276700, Sevir.8G130300, Sevir.5G421900, Sevir.5G205200, Sevir.5G142600, Sevir.1G366800, Sevir.9G447700, Sevir.6G162100, Sevir.3G097400, Sevir.9G249800, Sevir.6G132700, Sevir.4G280300, Sevir.5G278300, Sevir.9G363400, Sevir.3G284800, Sevir.1G233000, Sevir.8G206200, Sevir.4G104500, Sevir.2G382600, Sevir.5G008200, Sevir.8G116300, Sevir.2G022400, Sevir.2G372200, Sevir.7G033100,
Sevir.3G045200, Sevir.8G256300, Sevir.5G328200, Sevir.7G011400, Sevir.6G017300, Sevir.2G341800, Sevir.5G440900, Sevir.3G019100, Sevir.8G052000, Sevir.7G003700, Sevir.2G013000, Sevir.7G102100, Sevir.9G231900, Sevir.9G170200, Sevir.1G085300, Sevir.2G329600, Sevir.6G047400, Sevir.4G276600, Sevir.7G211600, Sevir.7G026300, Sevir.4G062400, Sevir.5G102000, Sevir.6G018100, Sevir.8G172600, Sevir.3G180000,
Sevir.3G066400, Sevir.4G052700, Sevir.2G323800, Sevir.7G106800, Sevir.1G154500, Sevir.5G035500, Sevir.2G126800, Sevir.9G188500, Sevir.7G114500, Sevir.8G011500, Sevir.1G004300, Sevir.1G158200, Sevir.5G475200, Sevir.6G069200, Sevir.6G045500, Sevir.9G127000, Sevir.3G176200, Sevir.3G153700, Sevir.2G294200, Sevir.9G179500, Sevir.7G077300, Sevir.1G370000, Sevir.1G152000, Sevir.6G060300, Sevir.9G502500,
Sevir.9G453600, Sevir.3G352700, Sevir.8G013000, Sevir.9G375400, Sevir.4G084500, Sevir.1G089400, Sevir.5G128400, Sevir.1G171300, Sevir.2G205000, Sevir.4G021500, Sevir.4G021900, Sevir.9G380400, Sevir.4G020700, Sevir.9G422200, Sevir.1G083700, Sevir.9G355900, Sevir.6G038600, Sevir.3G402800, Sevir.4G131200, Sevir.5G279500, Sevir.7G304600, Sevir.4G067500, Sevir.9G395300, Sevir.9G008500, Sevir.9G306300,
Sevir.4G236100, Sevir.1G303300, Sevir.6G123300, Sevir.7G088100, Sevir.9G433000, Sevir.2G367000, Sevir.5G075200, Sevir.5G283900, Sevir.2G049500, Sevir.7G073400, Sevir.9G437900, Sevir.8G155800, Sevir.8G030100, Sevir.4G067900, Sevir.9G280200, Sevir.4G213600, Sevir.2G044700, Sevir.1G249400, Sevir.7G149700, Sevir.6G037500, Sevir.3G403600, Sevir.7G069900, Sevir.3G044300, Sevir.1G242100, Sevir.5G319000,
Sevir.8G218600, Sevir.4G298900, Sevir.9G105300, Sevir.9G505600, Sevir.5G066300, Sevir.3G164100, Sevir.5G316300, Sevir.5G192500, Sevir.1G056600, Sevir.9G240100, Sevir.6G004700, Sevir.2G409000, Sevir.3G276800, Sevir.5G257000, Sevir.2G368200, Sevir.2G447500, Sevir.9G179600, Sevir.9G157900, Sevir.6G102500, Sevir.5G373800, Sevir.7G298400, Sevir.4G286800, Sevir.2G122600, Sevir.5G451300, Sevir.6G157000,
Sevir.6G180300, Sevir.7G195600, Sevir.9G510700, Sevir.8G227600, Sevir.9G091700, Sevir.1G028000, Sevir.8G118000, Sevir.3G185600, Sevir.8G039600, Sevir.9G204600, Sevir.7G167100, Sevir.2G156300, Sevir.1G073700, Sevir.1G147700, Sevir.1G289800, Sevir.6G151100, Sevir.4G065300, Sevir.8G260700, Sevir.4G053800, Sevir.7G097800, Sevir.3G041500, Sevir.3G389500, Sevir.7G332000, Sevir.9G272200, Sevir.8G088800,
Sevir.8G223900, Sevir.7G169300, Sevir.9G388100, Sevir.3G395000, Sevir.7G004100, Sevir.7G080300, Sevir.9G001000, Sevir.7G037400, Sevir.4G043600, Sevir.3G060700, Sevir.1G043600, Sevir.9G568100, Sevir.5G152700, Sevir.1G187300, Sevir.2G053800, Sevir.9G246200, Sevir.3G150200, Sevir.2G017100, Sevir.5G212400, Sevir.7G156000, Sevir.3G194900, Sevir.7G143700, Sevir.3G208000, Sevir.5G343100, Sevir.7G311000,
Sevir.3G255900, Sevir.9G103000, Sevir.2G051600, Sevir.2G041700, Sevir.4G284100, Sevir.3G139300, Sevir.9G522200, Sevir.1G061300, Sevir.2G087900, Sevir.7G218500, Sevir.1G176500, Sevir.6G157800, Sevir.5G252600, Sevir.J010200, Sevir.4G009400, Sevir.9G212000, Sevir.5G027000, Sevir.2G023500, Sevir.5G137000, Sevir.1G209600, Sevir.2G162900, Sevir.8G021600, Sevir.1G165300, Sevir.5G058600, Sevir.7G122300,
Sevir.3G347800, Sevir.7G218800, Sevir.7G217200, Sevir.2G133900, Sevir.2G137300, Sevir.7G251100, Sevir.3G103100, Sevir.3G034000, Sevir.5G164100, Sevir.2G049000, Sevir.5G409900, Sevir.9G245800, Sevir.8G029700, Sevir.9G196300, Sevir.2G275200, Sevir.2G338000, Sevir.8G117400, Sevir.1G117800, Sevir.7G134000, Sevir.6G190500, Sevir.3G127100, Sevir.7G318800, Sevir.5G293900, Sevir.2G357700, Sevir.5G205400,
Sevir.4G132000, Sevir.1G373200, Sevir.1G009300, Sevir.6G124700, Sevir.9G556900, Sevir.4G110700, Sevir.1G201600, Sevir.8G016600, Sevir.9G315900, Sevir.2G088400, Sevir.7G090700, Sevir.3G161000, Sevir.9G021900, Sevir.8G160900, Sevir.6G076500, Sevir.4G288900, Sevir.9G152100, Sevir.4G215800, Sevir.1G109000, Sevir.3G399600, Sevir.8G112000, Sevir.4G290400, Sevir.9G020600, Sevir.5G121500, Sevir.3G219200,
Sevir.9G385400, Sevir.3G334300, Sevir.4G066200, Sevir.6G070700, Sevir.6G017400, Sevir.5G305000, Sevir.9G120200, Sevir.3G121800, Sevir.8G110700, Sevir.1G100500, Sevir.5G277900, Sevir.3G244400, Sevir.9G256300, Sevir.1G281200, Sevir.2G088700, Sevir.9G021200, Sevir.2G103500, Sevir.2G194000, Sevir.9G037500, Sevir.4G221300, Sevir.8G097500, Sevir.9G531800, Sevir.7G076900, Sevir.8G113500, Sevir.6G007100,
Sevir.7G182800, Sevir.9G563600, Sevir.7G096400, Sevir.2G425400, Sevir.7G000500, Sevir.1G008600, Sevir.2G274200, Sevir.2G117400, Sevir.7G222500, Sevir.9G290200, Sevir.8G023800, Sevir.1G263000, Sevir.1G119300, Sevir.3G163100, Sevir.4G285400, Sevir.3G108300, Sevir.5G010900, Sevir.7G002300, Sevir.2G370500, Sevir.3G005900, Sevir.6G016100, Sevir.1G386900, Sevir.4G088000, Sevir.5G422200, Sevir.2G274000,
Sevir.7G144200, Sevir.8G144900, Sevir.4G121000, Sevir.5G437900, Sevir.4G209600, Sevir.2G225200, Sevir.8G069300, Sevir.3G382500, Sevir.6G086700, Sevir.9G115400, Sevir.9G229600, Sevir.J012900, Sevir.4G014800, Sevir.4G019700, Sevir.8G072200, Sevir.9G177200, Sevir.9G437800, Sevir.3G141100, Sevir.2G020300, Sevir.5G166700, Sevir.8G171300, Sevir.8G241500, Sevir.3G210800, Sevir.2G400300, Sevir.7G200000,
Sevir.9G331600, Sevir.2G063400, Sevir.7G290600, Sevir.9G037300, Sevir.7G245500, Sevir.2G172100, Sevir.6G162400, Sevir.3G094000, Sevir.1G258300, Sevir.8G057300, Sevir.6G236500, Sevir.9G519100, Sevir.5G381100, Sevir.8G180900, Sevir.1G187100, Sevir.2G338900, Sevir.2G338300, Sevir.5G091900, Sevir.3G277700, Sevir.9G499100, Sevir.3G276600, Sevir.4G206000, Sevir.5G409300, Sevir.2G008400, Sevir.8G026300,
Sevir.6G229500, Sevir.6G098800, Sevir.7G132200, Sevir.5G189500, Sevir.1G027900, Sevir.2G387200, Sevir.1G177500, Sevir.5G442600, Sevir.6G082100, Sevir.3G401000, Sevir.1G317200, Sevir.3G042000, Sevir.9G380300, Sevir.2G037900, Sevir.9G248900, Sevir.3G401300, Sevir.6G103700, Sevir.3G350100, Sevir.5G247500, Sevir.2G098100, Sevir.3G166400, Sevir.9G027100, Sevir.2G301700, Sevir.7G219700, Sevir.2G111200,
Sevir.4G261100, Sevir.1G011000, Sevir.1G380200, Sevir.4G296900, Sevir.8G183900, Sevir.8G206100, Sevir.7G143200, Sevir.5G415000, Sevir.5G253000, Sevir.2G382200, Sevir.9G532400, Sevir.3G047500, Sevir.6G090900, Sevir.3G391800, Sevir.3G382700, Sevir.3G412900, Sevir.9G552900, Sevir.3G021100, Sevir.9G574100, Sevir.1G282000, Sevir.5G354100, Sevir.8G122600, Sevir.3G407200, Sevir.5G437800, Sevir.9G312000,
Sevir.7G183100, Sevir.6G123100, Sevir.1G146300, Sevir.9G192500, Sevir.7G028200, Sevir.9G572700, Sevir.2G069000, Sevir.3G055500, Sevir.6G066000, Sevir.3G197800, Sevir.9G578500, Sevir.3G237600, Sevir.5G315900, Sevir.8G174800, Sevir.5G180000, Sevir.6G016600, Sevir.4G285200, Sevir.3G037700, Sevir.2G023000, Sevir.7G269300, Sevir.2G419100, Sevir.3G350800, Sevir.5G269400, Sevir.8G041700, Sevir.9G494700,
Sevir.8G154000, Sevir.9G250000, Sevir.8G018500, Sevir.4G105900, Sevir.7G152800, Sevir.9G475900, Sevir.1G087100, Sevir.6G186100, Sevir.3G396700, Sevir.7G325100, Sevir.9G011800, Sevir.5G464100, Sevir.3G129500, Sevir.2G427300, Sevir.6G079900, Sevir.7G179600, Sevir.9G051300, Sevir.5G266100, Sevir.9G344300, Sevir.9G548000, Sevir.5G328800, Sevir.7G254700, Sevir.9G238500, Sevir.3G073300, Sevir.9G348600,
Sevir.5G141600, Sevir.2G244300, Sevir.8G255100, Sevir.6G062200, Sevir.4G072100, Sevir.2G288000, Sevir.J015600, Sevir.8G050200, Sevir.7G054900, Sevir.5G140900, Sevir.J014900, Sevir.8G191600, Sevir.4G011500, Sevir.3G377500, Sevir.6G137500, Sevir.1G366100, Sevir.6G154200, Sevir.9G337800, Sevir.2G015100, Sevir.2G012900, Sevir.5G113600, Sevir.3G076200, Sevir.5G001100, Sevir.4G003800, Sevir.4G249900,
Sevir.1G273700, Sevir.7G234600, Sevir.8G049300, Sevir.8G206700, Sevir.5G108200, Sevir.1G233200, Sevir.9G190300, Sevir.7G125000, Sevir.3G130700, Sevir.5G291000, Sevir.8G197200, Sevir.1G314200, Sevir.1G232400, Sevir.3G323400, Sevir.1G134900, Sevir.3G160300, Sevir.2G078100, Sevir.4G052900, Sevir.6G231500, Sevir.5G051700, Sevir.1G376700, Sevir.6G140500, Sevir.3G024500, Sevir.2G198400, Sevir.5G200300,
Sevir.J009200, Sevir.5G334000, Sevir.4G091600, Sevir.2G415000, Sevir.3G368700, Sevir.2G148100, Sevir.9G347700, Sevir.1G208300, Sevir.1G244000, Sevir.3G027400, Sevir.9G189400, Sevir.8G065500, Sevir.4G141300, Sevir.4G095100, Sevir.5G335200, Sevir.5G366600, Sevir.6G065000, Sevir.4G073000, Sevir.2G009600, Sevir.2G266700, Sevir.1G025700, Sevir.8G238400, Sevir.7G163000, Sevir.4G117700, Sevir.2G310800,
Sevir.3G387400, Sevir.9G528800, Sevir.9G209300, Sevir.9G393800, Sevir.2G096200, Sevir.2G061700, Sevir.9G389700, Sevir.9G106500, Sevir.9G064600, Sevir.6G080700, Sevir.9G198200, Sevir.2G380900, Sevir.5G064200, Sevir.2G372700, Sevir.8G136000, Sevir.9G088900, Sevir.9G125500, Sevir.7G190000, Sevir.1G009200, Sevir.2G448600, Sevir.3G370500, Sevir.1G246700, Sevir.8G038100, Sevir.6G018800, Sevir.8G064800,
Sevir.4G074400, Sevir.8G178700, Sevir.1G248700, Sevir.8G244200, Sevir.9G135800, Sevir.6G159200, Sevir.1G238600, Sevir.1G352500, Sevir.7G113200, Sevir.2G182200, Sevir.2G259400, Sevir.5G470700, Sevir.2G168200, Sevir.3G200200, Sevir.2G218900, Sevir.9G178400, Sevir.5G002600, Sevir.1G352100, Sevir.7G325800, Sevir.1G269700, Sevir.2G247500, Sevir.6G167200, Sevir.2G174000, Sevir.9G554900, Sevir.2G321600,
Sevir.9G537800, Sevir.3G381600, Sevir.2G317100, Sevir.9G235900, Sevir.9G578800, Sevir.8G154100, Sevir.2G019000, Sevir.9G479700, Sevir.7G120500, Sevir.8G136900, Sevir.3G348600, Sevir.9G169600, Sevir.7G239500, Sevir.8G000100, Sevir.1G313700, Sevir.8G240000, Sevir.5G327800, Sevir.5G004000, Sevir.8G111600, Sevir.5G466100, Sevir.4G122000, Sevir.8G097400, Sevir.5G051400, Sevir.4G099300, Sevir.4G280200,
Sevir.9G328900, Sevir.2G192800, Sevir.3G328200, Sevir.2G097400, Sevir.4G180800, Sevir.8G214900, Sevir.7G070800, Sevir.3G207200, Sevir.4G092400, Sevir.5G059300, Sevir.5G301400, Sevir.9G288000, Sevir.8G201200, Sevir.3G000600, Sevir.2G048100, Sevir.3G177500, Sevir.3G368100, Sevir.6G213000, Sevir.1G131000, Sevir.1G077900, Sevir.2G374800, Sevir.5G040000, Sevir.5G275700, Sevir.1G162000, Sevir.1G169000,
Sevir.2G446900, Sevir.2G020500, Sevir.2G224400, Sevir.2G404700, Sevir.5G436500, Sevir.1G155100, Sevir.1G160500, Sevir.1G161200, Sevir.3G312600, Sevir.5G195900, Sevir.7G097100, Sevir.1G056900, Sevir.5G468900, Sevir.2G309900, Sevir.6G230900, Sevir.2G011900, Sevir.1G387000, Sevir.6G216000, Sevir.9G236400, Sevir.3G152400, Sevir.9G184200, Sevir.7G251200, Sevir.3G348300, Sevir.9G056100, Sevir.1G216300,
Sevir.3G067500, Sevir.2G343800, Sevir.4G255400, Sevir.3G330000, Sevir.4G034600, Sevir.3G137300, Sevir.5G335700, Sevir.9G153800, Sevir.4G009500, Sevir.5G281900, Sevir.2G313800, Sevir.6G228400, Sevir.9G419100, Sevir.2G187300, Sevir.1G277100, Sevir.6G028200, Sevir.2G028000, Sevir.4G002200, Sevir.3G087700, Sevir.2G048600, Sevir.2G281000, Sevir.3G260000, Sevir.2G263900, Sevir.3G079000, Sevir.8G029100,
Sevir.7G044600, Sevir.7G140200, Sevir.5G008100, Sevir.5G465200, Sevir.9G136300, Sevir.9G569400, Sevir.1G343000, Sevir.3G360200, Sevir.4G154100, Sevir.5G309100, Sevir.4G117100, Sevir.8G034600, Sevir.2G121200, Sevir.9G497800, Sevir.7G329600, Sevir.2G005700, Sevir.4G121100, Sevir.7G196500, Sevir.8G173500, Sevir.9G450700, Sevir.2G196400, Sevir.2G230400, Sevir.5G024400, Sevir.9G357400, Sevir.3G383900,
Sevir.1G040900, Sevir.2G256400, Sevir.3G036900, Sevir.2G037500, Sevir.6G195500, Sevir.5G221800, Sevir.5G476300, Sevir.9G406500, Sevir.4G227300, Sevir.9G191000, Sevir.4G052100, Sevir.1G280000, Sevir.1G006800, Sevir.4G196900, Sevir.3G295900, Sevir.3G256800, Sevir.3G007500, Sevir.1G248000, Sevir.1G383100, Sevir.9G141200, Sevir.4G179600, Sevir.9G505100, Sevir.4G211400, Sevir.3G217500, Sevir.2G311000,
Sevir.2G274900, Sevir.9G264500, Sevir.7G131800, Sevir.2G028400, Sevir.6G196900, Sevir.5G313300, Sevir.9G158400, Sevir.9G070900, Sevir.8G205500, Sevir.7G150400, Sevir.9G136700, Sevir.3G056100, Sevir.3G275300, Sevir.2G136000, Sevir.5G225400, Sevir.9G043900, Sevir.7G193700, Sevir.2G452000, Sevir.7G170300, Sevir.8G144200, Sevir.4G165300, Sevir.6G193100, Sevir.6G030700, Sevir.3G319100, Sevir.5G009800,
Sevir.3G417000, Sevir.8G069100, Sevir.5G066200, Sevir.8G246500, Sevir.2G110600, Sevir.1G142800, Sevir.9G349200, Sevir.4G186400, Sevir.5G197500, Sevir.7G030300, Sevir.4G185500, Sevir.1G282200, Sevir.4G004700, Sevir.3G288000, Sevir.2G407500, Sevir.6G126200, Sevir.7G064700, Sevir.2G192200, Sevir.3G334800, Sevir.7G315400, Sevir.1G291300, Sevir.9G290800, Sevir.4G139400, Sevir.4G282900, Sevir.1G031300,
Sevir.8G004300, Sevir.4G058800, Sevir.9G210800, Sevir.3G028800, Sevir.7G314300, Sevir.2G187600, Sevir.3G206200, Sevir.9G237500, Sevir.1G058500, Sevir.4G266400, Sevir.9G540300, Sevir.9G347900, Sevir.4G082100, Sevir.3G222400, Sevir.9G311700, Sevir.3G216000, Sevir.6G051300, Sevir.6G221000, Sevir.7G257700, Sevir.7G328100, Sevir.3G399000, Sevir.3G097300, Sevir.4G048800, Sevir.1G158900, Sevir.3G222300,
Sevir.2G334500, Sevir.3G143200, Sevir.5G357600, Sevir.2G021000, Sevir.8G243300, Sevir.8G085000, Sevir.3G110700, Sevir.3G279000, Sevir.3G079900, Sevir.7G210600, Sevir.8G017800, Sevir.4G107700, Sevir.7G290500, Sevir.2G067100, Sevir.3G188000, Sevir.1G278100, Sevir.7G100800, Sevir.2G283500, Sevir.6G163600, Sevir.4G068100, Sevir.5G202000, Sevir.7G222600, Sevir.6G089300, Sevir.2G431000, Sevir.1G173900,
Sevir.6G253600, Sevir.2G209600, Sevir.7G022800, Sevir.1G120000, Sevir.4G299500, Sevir.2G435200, Sevir.7G039800, Sevir.5G053400, Sevir.6G161000, Sevir.4G037000, Sevir.1G111900, Sevir.5G103900, Sevir.2G257900, Sevir.1G198700, Sevir.6G120000, Sevir.7G079700, Sevir.8G228200, Sevir.2G065500, Sevir.8G196400, Sevir.1G084700, Sevir.6G149400, Sevir.9G048300, Sevir.9G461500, Sevir.7G283600, Sevir.7G103300,
Sevir.4G176300, Sevir.4G063100, Sevir.4G258200, Sevir.4G053600, Sevir.2G005900, Sevir.9G113100, Sevir.7G036700, Sevir.7G121100, Sevir.7G129200, Sevir.1G262500, Sevir.7G219200, Sevir.3G202500, Sevir.4G087300, Sevir.1G369900, Sevir.1G091100, Sevir.J013100, Sevir.2G451900, Sevir.7G087300, Sevir.9G126600, Sevir.4G003300, Sevir.4G215900, Sevir.2G400100, Sevir.7G288100, Sevir.8G115900, Sevir.8G215500,
Sevir.5G413100, Sevir.6G226400, Sevir.3G100800, Sevir.9G109700, Sevir.1G294900, Sevir.7G213700, Sevir.3G097600, Sevir.1G173500, Sevir.6G196400, Sevir.8G178800, Sevir.1G137400, Sevir.5G465800, Sevir.3G130500, Sevir.3G090800, Sevir.4G124100, Sevir.6G192300, Sevir.1G086100, Sevir.3G311200, Sevir.1G330700, Sevir.8G214600, Sevir.2G014000, Sevir.1G002300, Sevir.8G067500, Sevir.4G247500, Sevir.6G133400,
Sevir.4G193400, Sevir.5G382300, Sevir.4G257000, Sevir.9G276700, Sevir.2G372800, Sevir.6G136500, Sevir.7G198100, Sevir.7G265800, Sevir.9G148100, Sevir.6G085900, Sevir.5G158600, Sevir.2G101700, Sevir.5G112200, Sevir.5G000600, Sevir.3G320400, Sevir.5G381900, Sevir.2G361300, Sevir.5G201600, Sevir.9G240900, Sevir.9G539000, Sevir.8G001500, Sevir.1G144300, Sevir.8G185300, Sevir.2G097200, Sevir.2G298000,
Sevir.6G099000, Sevir.7G324600, Sevir.2G128100, Sevir.2G166100, Sevir.9G160100, Sevir.4G230300, Sevir.3G020200, Sevir.7G186700, Sevir.5G045500, Sevir.3G404700, Sevir.3G043400, Sevir.6G257400, Sevir.6G190600, Sevir.2G061600, Sevir.1G258700, Sevir.2G292300, Sevir.8G160200, Sevir.1G080300, Sevir.4G245200, Sevir.4G180500, Sevir.5G207900, Sevir.6G080900, Sevir.9G006700, Sevir.7G333500, Sevir.2G404300,
Sevir.2G042500, Sevir.4G096200, Sevir.1G278700, Sevir.2G036000, Sevir.2G373200, Sevir.5G284500, Sevir.5G098300, Sevir.4G208800, Sevir.5G210900, Sevir.2G079100, Sevir.3G084100, Sevir.9G069400, Sevir.2G037600, Sevir.7G238700, Sevir.9G510900, Sevir.5G370600, Sevir.4G050700, Sevir.5G044400, Sevir.4G283200, Sevir.6G076800, Sevir.2G077200, Sevir.7G186000, Sevir.2G336500, Sevir.9G445700, Sevir.5G277600
